Organism: Mus musculus

Inferred computationally, by protein orthology, from the curated human pathway; names of forms and residue numbers follow that pathway's proteins.

Steps in order:

1. Phosphorylation of DCC by Fyn
Reaction: 2 ATP [cytosol] + NTN1:DCC oligomer:p-Y397-PTK2:MyrG-p-Y419-SRC,MyrG-p-Y420-FYN [plasma membrane] -> 2 ADP [cytosol] + NTN1:p-Y1420-DCC oligomer:p-Y397-PTK2:MyrG-p-Y419-SRC,MyrG-p-Y420-FYN [plasma membrane]
Enzyme or catalyst: NTN1:DCC oligomer:p-Y397-PTK2:MyrG-p-Y419-SRC,MyrG-p-Y420-FYN [plasma membrane], protein tyrosine kinase activity (active unit: Fyn) (EC 2.7.10.2)
Where:
  NTN1:DCC oligomer:p-Y397-PTK2:MyrG-p-Y419-SRC,MyrG-p-Y420-FYN = complex of NTN1:DCC oligomer:p-Y397-PTK2, MyrG-p-Y419-SRC,MyrG-p-Y420-FYN
  NTN1:DCC oligomer:p-Y397-PTK2 = complex of NTN1:DCC oligomer, p-Y397-PTK2 (Ptk2)
  NTN1:DCC oligomer = complex of DCC:NTN1, Dcc
  DCC:NTN1 = complex of Ghost homologue of NTN1, Dcc
  p-Y397-PTK2 (Ptk2): with O4'-phospho-L-tyrosine at 397
  MyrG-p-Y419-SRC,MyrG-p-Y420-FYN = any of phospho-MyrG-p-Y419-SRC (Src), phospho-MyrG-p-Y420-FYN-1 (Fyn)
  phospho-MyrG-p-Y419-SRC (Src): with N-myristoylglycine at 2, O4'-phospho-L-tyrosine at 419
  phospho-MyrG-p-Y420-FYN-1 (Fyn): with N-myristoylglycine at 2, O4'-phospho-L-tyrosine at 420
  NTN1:p-Y1420-DCC oligomer:p-Y397-PTK2:MyrG-p-Y419-SRC,MyrG-p-Y420-FYN = complex of NTN1:p-Y1420-DCC oligomer:p-Y397-PTK2, MyrG-p-Y419-SRC,MyrG-p-Y420-FYN
  NTN1:p-Y1420-DCC oligomer:p-Y397-PTK2 = complex of NTN1:p-Y1420-DCC oligomer, p-Y397-PTK2 (Ptk2)
  NTN1:p-Y1420-DCC oligomer = complex of Ghost homologue of NTN1, 2 phospho-Dcc
  phospho-Dcc: with O4'-phospho-L-tyrosine at 1420
PMID: 18253061, 15557120, 15494734
Followed by: step 2

2. DCC interacting NCK-1
Reaction: NCK1 [cytosol] + NTN1:p-Y1420-DCC oligomer:p-Y397-PTK2:MyrG-p-Y419-SRC,MyrG-p-Y420-FYN [plasma membrane] -> NTN1:p-Y1420-DCC oligomer:p-Y397-PTK2:MyrG-p-Y419-SRC,MyrG-p-Y420-FYN:NCK1 [plasma membrane]
Where:
  NTN1:p-Y1420-DCC oligomer:p-Y397-PTK2:MyrG-p-Y419-SRC,MyrG-p-Y420-FYN:NCK1 = complex of NCK1, NTN1:p-Y1420-DCC oligomer:p-Y397-PTK2:MyrG-p-Y419-SRC,MyrG-p-Y420-FYN
PMID: 12149262
Followed by: step 3

3. RhoGTPase GEF's recruited to DCC
Reaction: NTN1:p-Y1420-DCC oligomer:p-Y397-PTK2:MyrG-p-Y419-SRC,MyrG-p-Y420-FYN:NCK1 [plasma membrane] + DOCK1,TRIO [cytosol] -> NTN1:p-Y1420-DCC oligomer:p-Y397-PTK2:MyrG-p-Y419-SRC,MyrG-p-Y420-FYN:NCK1:DOCK1,TRIO [plasma membrane]
Where:
  DOCK1,TRIO = any of DOCK1, TRIO
  NTN1:p-Y1420-DCC oligomer:p-Y397-PTK2:MyrG-p-Y419-SRC,MyrG-p-Y420-FYN:NCK1:DOCK1,TRIO = complex of NTN1:p-Y1420-DCC oligomer:p-Y397-PTK2:MyrG-p-Y419-SRC,MyrG-p-Y420-FYN:NCK1, DOCK1,TRIO
PMID: 18212043, 12149262, 15788770, 18066058, 11817894
Followed by: step 5, step 4

4. Activation of Rac1
Reaction: NTN1:p-Y1420-DCC oligomer:p-Y397-PTK2:MyrG-p-Y419-SRC,MyrG-p-Y420-FYN:NCK1:DOCK1,TRIO [plasma membrane] + GTP [cytosol] + RAC1:GDP [cytosol] -> GDP [cytosol] + NTN1:p-Y1420-DCC oligomer:p-Y397-PTK2:MyrG-p-Y419-SRC,MyrG-p-Y420-FYN:NCK1:DOCK1,TRIO:RAC1:GTP [plasma membrane]
Enzyme or catalyst: NTN1:p-Y1420-DCC oligomer:p-Y397-PTK2:MyrG-p-Y419-SRC,MyrG-p-Y420-FYN:NCK1:DOCK1,TRIO [plasma membrane], guanyl-nucleotide exchange factor activity (active unit: DOCK1,TRIO)
Where:
  RAC1:GDP = complex of RAC1, GDP
  NTN1:p-Y1420-DCC oligomer:p-Y397-PTK2:MyrG-p-Y419-SRC,MyrG-p-Y420-FYN:NCK1:DOCK1,TRIO:RAC1:GTP = complex of Rac1:GTP, NTN1:p-Y1420-DCC oligomer:p-Y397-PTK2:MyrG-p-Y419-SRC,MyrG-p-Y420-FYN:NCK1:DOCK1,TRIO
  Rac1:GTP = complex of GTP, Rac1
PMID: 18212043, 18066058
Leads on, in another pathway, to: RAC1 and CDC42 activate PAK2; RAC1 and CDC42 activate PAK3; Activation of PAKs by RAC1 and CDC42

5. Activation of Cdc42
Reaction: NTN1:p-Y1420-DCC oligomer:p-Y397-PTK2:MyrG-p-Y419-SRC,MyrG-p-Y420-FYN:NCK1:DOCK1,TRIO [plasma membrane] + CDC42:GDP [cytosol] + GTP [cytosol] -> NTN1:p-Y1420-DCC oligomer:p-Y397-PTK2:MyrG-p-Y419-SRC,MyrG-p-Y420-FYN:NCK1:DOCK1,TRIO:CDC42:GTP [plasma membrane] + GDP [cytosol]
Enzyme or catalyst: NTN1:p-Y1420-DCC oligomer:p-Y397-PTK2:MyrG-p-Y419-SRC,MyrG-p-Y420-FYN:NCK1:DOCK1,TRIO [plasma membrane], guanyl-nucleotide exchange factor activity (active unit: DOCK1,TRIO)
Where:
  CDC42:GDP = complex of GDP, CDC42
  NTN1:p-Y1420-DCC oligomer:p-Y397-PTK2:MyrG-p-Y419-SRC,MyrG-p-Y420-FYN:NCK1:DOCK1,TRIO:CDC42:GTP = complex of Cdc42:GTP, NTN1:p-Y1420-DCC oligomer:p-Y397-PTK2:MyrG-p-Y419-SRC,MyrG-p-Y420-FYN:NCK1:DOCK1,TRIO
  Cdc42:GTP = complex of GTP, Cdc42
PMID: 15788770, 11817894
Leads on, in another pathway, to: RAC1 and CDC42 activate PAK2; RAC1 and CDC42 activate PAK3; Activation of PAKs by RAC1 and CDC42

Members (9): Cdc42, Dcc, Dock1, Fyn, Nck1, Ptk2, Rac1, Src, Trio

Pathway: DCC mediated attractive signaling
Reactome R-MMU-418885

Parent pathway: Netrin-1 signaling

PMID: 12149262, 15960985, 15494733, 15557120, 9950216, 8861902, 15574733, 17254765, 11817894